Lipid metabolism > glycerolipid biosynthesis > triacylglycerol > acyl-CoA:diacylglycerol acyltransferase activities > cytosolic acyl-CoA:diacylglycerol acyltransferase (DGAT3)
Medicago truncatula, MapMan bin assignment (PLAZA 5.0)

Identifier: 5.2.3.1.3
Parent bin: Lipid metabolism > glycerolipid biosynthesis > triacylglycerol > acyl-CoA:diacylglycerol acyltransferase activities

Genes assigned to this bin (1):
- Medtr4g124080
